Organism: Musa acuminata
Source: MapMan bin assignment (PLAZA 5.0)

Genes assigned to this bin (2):
- Ma01_g02410
- Ma10_g08120

MapMan bin: Multi-process regulation > RAM (Regulation of Ace2 and Morphogenesis) signalling > scaffold component (FRY)
Identifier: 27.12.5
Parent bin: Multi-process regulation > RAM (Regulation of Ace2 and Morphogenesis) signalling
